Organism: Hoylesella enoeca. Proteins placed by automatic annotation (unreviewed entries).

Sub-pathway: L-isoleucine from 2-oxobutanoate
Step 4 of 4: branched-chain-amino-acid transaminase (EC 2.6.1.42). Genes: AS203_03940 (A0A0S2KJ42)
  L-leucine + 2-oxoglutarate = 4-methyl-2-oxopentanoate + L-glutamate [RHEA:18321]
  L-valine + 2-oxoglutarate = 3-methyl-2-oxobutanoate + L-glutamate [RHEA:24813]
  L-isoleucine + 2-oxoglutarate = (S)-3-methyl-2-oxopentanoate + L-glutamate [RHEA:24801]

Pathway: L-isoleucine biosynthesis (amino-acid biosynthesis) in Hoylesella enoeca.
